# Notch signaling pathway - Equus przewalskii (Przewalski's horse)
KEGG pathway epz04330
Organism: Equus przewalskii (Przewalski's horse) (Eukaryotes > Animals > Mammals > Perissodactyla)
Projected from a reference pathway through KEGG orthologs, so not all of it need apply to this organism.
Class: Environmental Information Processing > Signal transduction

Interactions and regulation (reference wiring, genes placed by orthology):
  Key: -> activation, -| inhibition, => induced expression, =| repressed expression, --- binding, -+- dissociation, ..> indirect effect, -/- lost interaction, ... state change.
  RFNG/MFNG/LFNG -> NOTCH1 group (NOTCH1, NOTCH2, NOTCH3, NOTCH4) (inhibition)
  NOTCH1 group -> DTX2 group (DTX2, DTX4, DTX3, DTX3L)
  NOTCH1 group is linked to RBPJ/RBPJL via Notch intracellular domain
  RBPJ/RBPJL => HES1; PTCRA; HEY2/HEY1/HEYL
  RBPJ/RBPJL --- SNW1
  DLL3/DLL1/DLL4 -> NOTCH1 group
  JAG1/JAG2 -> NOTCH1 group (inhibition)
  ADAM17/103543937 [ADAM17] -> NOTCH1 group
  NUMBL/NUMB -| NOTCH1 group
  the complex of APH1A/APH1B + PSEN1/PSEN2 + PSENEN + NCSTN -> NOTCH1 group
  the complex of CREBBP group (CREBBP, EP300, KAT2A, KAT2B) + MAML3/MAML2/MAML1 -> RBPJ/RBPJL
  DVL3/DVL2/DVL1 -| NOTCH1 group
  the complex of HDAC1/HDAC2 + CTBP2/CTBP1 -| RBPJ/RBPJL
  HES1 -| RBPJ/RBPJL
  the complex of HDAC1/HDAC2 + TLE7 group (TLE7, TLE3, TLE4, TLE6, 103555370 [GRO]) -| RBPJ/RBPJL
  the complex of HDAC1/HDAC2 + CIRSR + NCOR2 -| RBPJ/RBPJL
  ATXN1/ATXN1L -| RBPJ/RBPJL

Genes:
  DLL3 (103558860): delta like canonical Notch ligand 3 [K06051]
  DLL1 (103556273): delta like canonical Notch ligand 1 [K06051]
  DLL4 (103542262): delta like canonical Notch ligand 4 [K06051]
  JAG1 (103551777): jagged 1 [K06052]
  JAG2 (103567391): jagged 2 [K21635]
  RFNG (103551123): RFNG O-fucosylpeptide 3-beta-N-acetylglucosaminyltransferase [K05948; EC 2.4.1.222]
  MFNG (103567118): MFNG O-fucosylpeptide 3-beta-N-acetylglucosaminyltransferase [K05948; EC 2.4.1.222]
  LFNG (103566953): LFNG O-fucosylpeptide 3-beta-N-acetylglucosaminyltransferase [K05948; EC 2.4.1.222]
  NOTCH1 (103565355): notch 1 [K02599]
  NOTCH2 (103548385): notch 2 [K20994]
  NOTCH3 (103544084): notch 3 [K20995]
  NOTCH4 (103566651): notch 4 [K20996]
  RBPJ (103546893): recombination signal binding protein for immunoglobulin kappa J region [K06053]
  RBPJL (103557219): recombination signal binding protein for immunoglobulin kappa J region like [K06053]
  HES1 (103560632): hes family bHLH transcription factor 1 [K06054]
  HEY2 (103568042): hes related family bHLH transcription factor with YRPW motif 2 [K09091]
  HEY1 (103550826): hes related family bHLH transcription factor with YRPW motif 1 [K09091]
  HEYL (103564331): hes related family bHLH transcription factor with YRPW motif-like [K09091]
  PTCRA (103548180): pre T-cell antigen receptor alpha [K06056]
  DVL3 (103554749): dishevelled segment polarity protein 3 [K02353]
  DVL2 (103557742): dishevelled segment polarity protein 2 [K02353]
  DVL1 (103542807): dishevelled segment polarity protein 1 [K02353]
  NUMBL (103565426): NUMB like, endocytic adaptor protein [K06057]
  NUMB (103567427): NUMB, endocytic adaptor protein [K06057]
  DTX2 (103551701): deltex E3 ubiquitin ligase 2 [K06058; EC 2.3.2.27]
  DTX4 (103556890): deltex E3 ubiquitin ligase 4 [K06058; EC 2.3.2.27]
  DTX3 (103559779): deltex E3 ubiquitin ligase 3 [K06058; EC 2.3.2.27]
  DTX3L (103543021): deltex E3 ubiquitin ligase 3L [K06058; EC 2.3.2.27]
  103543937: disintegrin and metalloproteinase domain-containing protein 17-like [K06059; EC 3.4.24.86]
  ADAM17 (103560849): ADAM metallopeptidase domain 17 [K06059; EC 3.4.24.86]
  PSEN1 (103567122): presenilin 1 [K04505; EC 3.4.23.-]
  PSEN2 (103558515): presenilin-2-like [K04522; EC 3.4.23.-]
  PSENEN (103566083): presenilin enhancer gamma-secretase subunit [K06170]
  NCSTN (103551132): nicastrin [K06171]
  APH1A (103547620): aph-1 homolog A, gamma-secretase subunit [K06172]
  APH1B (103556712): aph-1 homolog B, gamma-secretase subunit [K06172]
  MAML3 (103551023): mastermind like transcriptional coactivator 3 [K06061]
  MAML2 (103556471): mastermind like transcriptional coactivator 2 [K06061]
  MAML1 (103560011): mastermind like transcriptional coactivator 1 [K06061]
  CREBBP (103553025): CREB binding protein [K04498; EC 2.3.1.48]
  EP300 (103556116): E1A binding protein p300 [K04498; EC 2.3.1.48]
  KAT2A (103550392): lysine acetyltransferase 2A [K06062; EC 2.3.1.48]
  KAT2B (103559353): lysine acetyltransferase 2B [K06062; EC 2.3.1.48]
  SNW1 (103561778): SNW domain containing 1 [K06063]
  CTBP2 (103551540): C-terminal binding protein 2 [K04496; EC 1.1.1.428]
  CTBP1 (103566722): C-terminal binding protein 1 [K04496; EC 1.1.1.428]
  103555370: transducin-like enhancer protein 1 [K04497]
  TLE7 (103551748): transducin-like enhancer protein 2 [K04497]
  TLE3 (103553379): transducin like enhancer of split 3 [K04497]
  TLE4 (103546898): transducin like enhancer of split 4 [K04497]
  TLE6 (103544712): transducin like enhancer of split 6 [K04497]
  NCOR2 (103562818): nuclear receptor corepressor 2-like [K06065]
  CIRSR (103556257): corepressor interacting with RBPJ, 1 [K06066]
  HDAC1 (103552097): histone deacetylase 1 [K06067; EC 3.5.1.98]
  HDAC2 (103561341): histone deacetylase 2 [K06067; EC 3.5.1.98]
  ATXN1 (103549741): ataxin 1 [K23616]
  ATXN1L (103551735): ataxin 1 like [K23616]
